A KEGG organism pathway
Organism: Halorhabdus sp. BNX81 (Prokaryotes > Archaea > Methanobacteriota > Halorhabdus)
The steps and any description are KEGG's general ones. This genome's genes are matched to them by orthology.

[Genes]
- sui2 (HBNXHr_1772): translation initiation factor 2 subunit 1 [K03237]
- aglS (HBNXHr_0480): Dolichol phosphate-mannose mannosyltransferase [K07151; EC 2.4.99.18]
- sss1 (HBNXHr_0709): protein transport protein SEC61 subunit gamma and related proteins [K07342]
- cdc48 (HBNXHr_0958): ATPase of the AAA class, CDC48 family [K13525]
- cdc48-2 (HBNXHr_1500): ATPase of the AAA class, CDC48 family [K13525]
- ibpA (HBNXHr_0205): HSP20 family protein [K13993]
- ibpA3 (HBNXHr_0930): HSP20 family protein [K13993]
- ibpA4 (HBNXHr_1986): HSP20 family protein [K13993]
- ibpA5 (HBNXHr_1999): HSP20 family protein [K13993]

This pathway is Protein processing in endoplasmic reticulum - Halorhabdus sp. BNX81.
KEGG pathway habn04141
Class: Genetic Information Processing > Folding, sorting and degradation
